EMBL GEMs Jeotgalicoccus psychrophilus DSM 19085: Anaplerotic Reactions
Organism: Jeotgalicoccus psychrophilus DSM 19085
5 reactions and 5 genes.
The model file names no subsystems; reactions are grouped by the subsystem or pathway that their identifiers have in BiGG, VMH, KEGG or MetaCyc, so a group may be only a fragment of its pathway.

1. Malic enzyme (NAD) (ME1), EC 1.1.1.39
   L-Malate + NAD+ -> CO2 + NADH + Pyruvate  (cytosol)
   Genes: WP_026859699.1

2. Malic enzyme (NADP) (ME2), EC 1.1.1.40
   L-Malate + NADP+ -> CO2 + NADPH + Pyruvate  (cytosol)
   Genes: WP_026859699.1

3. Inorganic diphosphatase (PPA), EC 3.6.1.1
   H2O + Diphosphate -> H+ + 2 Phosphate  (cytosol)
   Genes: WP_026858667.1 or WP_026859696.1 or WP_026860184.1

4. Inorganic triphosphatase (PPA2), EC 3.6.1.25
   H2O + Inorganic triphosphate -> H+ + Phosphate + Diphosphate  (cytosol)
   Genes: WP_026859696.1 or WP_026860184.1

5. Phosphoenolpyruvate carboxykinase (PPCK), EC 4.1.1.49
   ATP + Oxaloacetate -> ADP + CO2 + Phosphoenolpyruvate  (cytosol)
   Genes: WP_026859605.1

Genes: WP_026859699.1, WP_026858667.1, WP_026859696.1, WP_026860184.1, WP_026859605.1